Pathway: Glycolysis / Gluconeogenesis - Pseudomonas azotoformans
KEGG pathway pazo00010
Organism: Pseudomonas azotoformans (Prokaryotes > Bacteria > other Gammaproteobacteria > Pseudomonas)
Genes are placed on KEGG's reference pathway by orthology. The organism may not use every step.
Class: Metabolism > Carbohydrate metabolism

Glycolysis is the process of converting glucose into pyruvate and generating small amounts of ATP (energy) and NADH (reducing power). It is a central pathway that produces important precursor metabolites: six-carbon compounds of glucose-6P and fructose-6P and three-carbon compounds of glycerone-P, glyceraldehyde-3P, glycerate-3P, phosphoenolpyruvate, and pyruvate. Acetyl-CoA, another important precursor metabolite, is produced by oxidative decarboxylation of pyruvate. When the enzyme genes of this pathway are examined in completely sequenced genomes, the reaction steps of three-carbon compounds from glycerone-P to pyruvate form a conserved core module, which is found in almost all organisms and which sometimes contains operon structures in bacterial genomes. Gluconeogenesis is a synthesis pathway of glucose from noncarbohydrate precursors. It is essentially a reversal of glycolysis with minor variations of alternative paths.

Gluconeogenesis, oxaloacetate => fructose-6P (module M00003, complete in this genome)
1. Oxaloacetate => Phosphoenolpyruvate. ATP + Oxaloacetate <=> ADP + Phosphoenolpyruvate + CO2 (R00341, EC 4.1.1.49). Catalysed by phosphoenolpyruvate carboxykinase (ATP): AYR47_08400.
2. Phosphoenolpyruvate <=> 2-Phospho-D-glycerate. 2-Phospho-D-glycerate <=> Phosphoenolpyruvate + H2O (R00658, EC 4.2.1.11). Catalysed by enolase 1/2/3: eno (AYR47_13655).
3. 2-Phospho-D-glycerate <=> 3-Phospho-D-glycerate (R01518, EC 5.4.2.12). Catalysed by 2,3-bisphosphoglycerate-independent phosphoglycerate mutase: AYR47_08820.
4. 3-Phospho-D-glycerate <=> 3-Phospho-D-glyceroyl phosphate. ATP + 3-Phospho-D-glycerate <=> ADP + 3-Phospho-D-glyceroyl phosphate (R01512, EC 2.7.2.3). Catalysed by phosphoglycerate kinase: AYR47_04695.
5. 3-Phospho-D-glyceroyl phosphate <=> D-Glyceraldehyde 3-phosphate. D-Glyceraldehyde 3-phosphate + Orthophosphate + NAD+ <=> 3-Phospho-D-glyceroyl phosphate + NADH + H+ (R01061, EC 1.2.1.12). Catalysed by glyceraldehyde 3-phosphate dehydrogenase (phosphorylating): gapA (AYR47_00735), AYR47_15090.
6. D-Glyceraldehyde 3-phosphate <=> Glycerone phosphate (R01015, EC 5.3.1.1). Catalysed by triosephosphate isomerase (TIM): AYR47_02190.
7. Glycerone phosphate + D-Glyceraldehyde 3-phosphate <=> D-Fructose 1,6-bisphosphate. D-Fructose 1,6-bisphosphate <=> Glycerone phosphate + D-Glyceraldehyde 3-phosphate (R01068, EC 4.1.2.13). Catalysed by fructose-bisphosphate aldolase, class II: AYR47_04680.
8. D-Fructose 1,6-bisphosphate => D-Fructose 6-phosphate. D-Fructose 1,6-bisphosphate + H2O <=> D-Fructose 6-phosphate + Orthophosphate (R00762, EC 3.1.3.11). Catalysed by fructose-1,6-bisphosphatase I: AYR47_08905.

Pyruvate oxidation, pyruvate => acetyl-CoA (module M00307, complete in this genome)
1. Pyruvate + Thiamin diphosphate => 2-(alpha-Hydroxyethyl)thiamine diphosphate. Pyruvate + Thiamin diphosphate <=> 2-(alpha-Hydroxyethyl)thiamine diphosphate + CO2 (R00014, EC 1.2.4.1). Catalysed by pyruvate dehydrogenase E1 component: aceE (AYR47_09490), AYR47_21250, aceE (AYR47_26445).
2. 2-(alpha-Hydroxyethyl)thiamine diphosphate + Enzyme N6-(lipoyl)lysine <=> [Dihydrolipoyllysine-residue acetyltransferase] S-acetyldihydrolipoyllysine + Thiamin diphosphate (R03270, EC 1.2.4.1). Catalysed by pyruvate dehydrogenase E1 component: aceE, AYR47_21250.
3. [Dihydrolipoyllysine-residue acetyltransferase] S-acetyldihydrolipoyllysine <=> Acetyl-CoA + Enzyme N6-(dihydrolipoyl)lysine. Acetyl-CoA + Enzyme N6-(dihydrolipoyl)lysine <=> CoA + [Dihydrolipoyllysine-residue acetyltransferase] S-acetyldihydrolipoyllysine (R02569, EC 2.3.1.12). Catalysed by pyruvate dehydrogenase E2 component (dihydrolipoyllysine-residue acetyltransferase): AYR47_09485.
Alternative to steps 1-3: Pyruvate => Acetyl-CoA. Pyruvate + CoA + NAD+ <=> Acetyl-CoA + CO2 + NADH + H+ (R00209, EC 1.2.1.104). Catalysed by pyruvate dehydrogenase E1 component: aceE, AYR47_21250; dihydrolipoyl dehydrogenase: AYR47_16265, AYR47_17580; pyruvate dehydrogenase E2 component (dihydrolipoyllysine-residue acetyltransferase): AYR47_09485.
4. Enzyme N6-(dihydrolipoyl)lysine <=> Enzyme N6-(lipoyl)lysine. Enzyme N6-(dihydrolipoyl)lysine + NAD+ <=> Enzyme N6-(lipoyl)lysine + NADH + H+ (R07618, EC 1.8.1.4). Catalysed by dihydrolipoyl dehydrogenase: AYR47_16265, AYR47_17580.

Glycolysis (Embden-Meyerhof pathway), glucose => pyruvate (module M00001, partly present)
1. alpha-D-Glucose => alpha-D-Glucose 6-phosphate. ATP + alpha-D-Glucose <=> ADP + alpha-D-Glucose 6-phosphate (R01786, EC 2.7.1.2). Catalysed by glucokinase: AYR47_00725.
2. alpha-D-Glucose 6-phosphate <=> D-Fructose 6-phosphate (R13199, EC 5.3.1.9). Catalysed by glucose-6-phosphate isomerase: AYR47_02110.
3. D-Fructose 6-phosphate => D-Fructose 1,6-bisphosphate. Reaction R00756 or R05805. No gene is listed for this step.
4. D-Fructose 1,6-bisphosphate <=> Glycerone phosphate + D-Glyceraldehyde 3-phosphate. Reaction R01068 (AYR47_04680), as in step 7 of module M00003.
5. Glycerone phosphate <=> D-Glyceraldehyde 3-phosphate. Reaction R01015 (AYR47_02190), as in step 6 of module M00003.
6. D-Glyceraldehyde 3-phosphate <=> 3-Phospho-D-glyceroyl phosphate. Reaction R01061 (gapA, AYR47_15090), as in step 5 of module M00003.
7. 3-Phospho-D-glyceroyl phosphate <=> 3-Phospho-D-glycerate. Reaction R01512 (AYR47_04695), as in step 4 of module M00003.
8. 3-Phospho-D-glycerate <=> 2-Phospho-D-glycerate. Reaction R01518 (AYR47_08820), as in step 3 of module M00003.
9. 2-Phospho-D-glycerate <=> Phosphoenolpyruvate. Reaction R00658 (eno), as in step 2 of module M00003.
10. Phosphoenolpyruvate => Pyruvate. ATP + Pyruvate <=> ADP + Phosphoenolpyruvate (R00200, EC 2.7.1.40). Catalysed by pyruvate kinase: AYR47_00660, AYR47_16145.

Further reactions
alpha-D-Glucose <=> beta-D-Glucose (R01602, EC 5.1.3.3). Catalysed by aldose 1-epimerase: AYR47_17450, AYR47_18610.
beta-D-Glucose => beta-D-Glucose 6-phosphate. ATP + beta-D-Glucose <=> ADP + beta-D-Glucose 6-phosphate (R01600, EC 2.7.1.2). Catalysed by glucokinase: AYR47_00725.
alpha-D-Glucose 6-phosphate <=> beta-D-Glucose 6-phosphate (R02739, EC 5.1.3.15, 5.3.1.9). Catalysed by glucose-6-phosphate 1-epimerase: AYR47_06410; glucose-6-phosphate isomerase: AYR47_02110.
alpha-D-Glucose 6-phosphate <=> beta-D-Fructose 6-phosphate (R02740, EC 5.3.1.9). Catalysed by glucose-6-phosphate isomerase: AYR47_02110.
D-Glyceraldehyde 3-phosphate => 3-Phospho-D-glycerate. D-Glyceraldehyde 3-phosphate + NADP+ + H2O <=> 3-Phospho-D-glycerate + NADPH + H+ (R01058, EC 1.2.1.9). Catalysed by glyceraldehyde-3-phosphate dehydrogenase (NADP+): AYR47_26020.
Pyruvate <=> Phosphoenolpyruvate. ATP + Pyruvate + H2O <=> AMP + Phosphoenolpyruvate + Orthophosphate (R00199, EC 2.7.9.2). Catalysed by pyruvate, water dikinase: AYR47_29885.
Acetyl-CoA => Acetate. ATP + Acetate + CoA <=> ADP + Acetyl-CoA + Orthophosphate (R00229, EC 6.2.1.13). Catalysed by acetate---CoA ligase (ADP-forming): AYR47_18010.
Acetate => Acetyl-CoA. ATP + Acetate + CoA <=> AMP + Diphosphate + Acetyl-CoA (R00235, EC 6.2.1.1). Catalysed by acetyl-CoA synthetase: AYR47_02115, AYR47_18355, AYR47_30625.
Acetaldehyde <=> Acetate. Acetaldehyde + NADP+ + H2O <=> Acetate + NADPH + H+ (R00711, EC 1.2.1.-). Catalysed by aldehyde dehydrogenase: AYR47_03290, AYR47_17420.
Ethanol <=> Acetaldehyde. Ethanol + NADP+ <=> Acetaldehyde + NADPH + H+ (R00746, EC 1.1.1.2). Catalysed by alcohol dehydrogenase (NADP+): AYR47_18750, AYR47_30200.
Ethanol <=> Acetaldehyde. Ethanol + NAD+ <=> Acetaldehyde + NADH + H+ (R00754, EC 1.1.1.1). Catalysed by S-(hydroxymethyl)glutathione dehydrogenase / alcohol dehydrogenase: AYR47_13675; alcohol dehydrogenase: AYR47_14300.
D-Glucose 1-phosphate <=> alpha-D-Glucose 6-phosphate (R00959, EC 5.4.2.2). Catalysed by phosphoglucomutase: AYR47_22015.
Ethanol <=> Acetaldehyde. Ethanol + 2 Ferricytochrome c <=> 2 Ferrocytochrome c + Acetaldehyde + 2 H+ (R05198, EC 1.1.2.8). Catalysed by alcohol dehydrogenase (cytochrome c): AYR47_17400.
Ethanol => Acetaldehyde. Ethanol + Ubiquinone <=> Acetaldehyde + Ubiquinol (R09479, EC 1.1.5.5). Catalysed by alcohol dehydrogenase (quinone), cytochrome c subunit: AYR47_07340, AYR47_18295.

Compounds on the reference map, across all species
Pyruvate; Acetyl-CoA; D-Glucose; Acetate; Oxaloacetate; Thiamin diphosphate; Phosphoenolpyruvate; Acetaldehyde; D-Fructose 6-phosphate; D-Glucose 1-phosphate; Glycerone phosphate; D-Glyceraldehyde 3-phosphate; (S)-Lactate; 3-Phospho-D-glycerate; beta-D-Glucose; 3-Phospho-D-glyceroyl phosphate; alpha-D-Glucose; D-Fructose 1,6-bisphosphate; Ethanol; 2-Phospho-D-glycerate; alpha-D-Glucose 6-phosphate; 2,3-Bisphospho-D-glycerate; beta-D-Glucose 6-phosphate; Salicin; 2-(alpha-Hydroxyethyl)thiamine diphosphate; Arbutin; Arbutin 6-phosphate; Salicin 6-phosphate; Enzyme N6-(lipoyl)lysine; Enzyme N6-(dihydrolipoyl)lysine; [Dihydrolipoyllysine-residue acetyltransferase] S-acetyldihydrolipoyllysine

Modules complete in this genome
Glycolysis, core module involving three-carbon compounds (M00002)
Gluconeogenesis, oxaloacetate => fructose-6P (M00003)
Pyruvate oxidation, pyruvate => acetyl-CoA (M00307)

Related pathways
Citrate cycle (TCA cycle); Pentose phosphate pathway; Starch and sucrose metabolism; Pyruvate metabolism; Propanoate metabolism; Carbon fixation by Calvin cycle
